MapMan bin: Cell wall organisation > pectin > rhamnogalacturonan II > biosynthesis > 2-keto-3-deoxymanno-octulosonic acid (KDO) biosynthesis > D-arabinose-5-phosphate isomerase
Species: Miscanthus sinensis
Database: MapMan bin assignment (PLAZA 5.0)
Identifier: 21.3.3.1.2.1
Parent bin: Cell wall organisation > pectin > rhamnogalacturonan II > biosynthesis > 2-keto-3-deoxymanno-octulosonic acid (KDO) biosynthesis

Genes assigned to this bin (2):
- Misin08G046500
- Misin07G045900
